cutin biosynthesis

Organism: Aquilegia coerulea
Source: AcoeruleaCyc enzyme list, placed on PMN pathways by enzyme name (computationally predicted pathway/genome database)

Reaction steps:
1. oleoyl-CoA + H2O => H+ + oleate + coenzyme A (EC 3.1.2.2; RXN-9666)
   no enzyme is linked to this step in the database
2. oleate + dioxygen + a reduced [NADPH-hemoprotein reductase] => 18-hydroxyoleate + an oxidized [NADPH-hemoprotein reductase] + H2O (EC 1.14.14.80; RXN-16400)
   no enzyme is linked to this step in the database
3. 18-hydroxyoleate + NADP+ => 18-oxo-oleate + NADPH + H+ (EC 1.1.1; RXN-16416)
   enzyme: 18-hydroxyoleate dehydrogenase, encoded by Aqcoe6G176500, Aqcoe3G341700, Aqcoe7G427000, Aqcoe3G341600, Aqcoe7G051100
4. 18-oxo-oleate + NADP+ + H2O => α,ω-9Z-octadecenedioate + NADPH + 2 H+ (EC 1.2.1; RXN-16417)
   no enzyme is linked to this step in the database
5. a hydroperoxy-fatty-acyl-[lipid] + oleate => 9,10-epoxystearate + a hydroxy-fatty-acyl-[lipid] (EC 1.11.2.3; RXN-9804)
   no enzyme is linked to this step in the database
   follows step 1
6. 9,10-epoxystearate + dioxygen + a reduced [NADPH-hemoprotein reductase] => 9,10-epoxy-18-hydroxystearate + H2O + an oxidized [NADPH-hemoprotein reductase] (EC 1.14.14.80; RXN-9805)
   no enzyme is linked to this step in the database
7. a hydroperoxy-fatty-acyl-[lipid] + 18-hydroxyoleate => 9,10-epoxy-18-hydroxystearate + a hydroxy-fatty-acyl-[lipid] (EC 1.11.2.3; RXN-1064)
   no enzyme is linked to this step in the database
   follows step 2
8. 9,10-epoxy-18-hydroxystearate + H2O => 9,10,18-trihydroxystearate (EC 3.3.2; RXN-1065)
   no enzyme is linked to this step in the database
   follows step 6
9. 9,10-epoxystearate + H2O => (9R,10S)-dihydroxystearate (EC 3.3.2; RXN-9806)
   no enzyme is linked to this step in the database
   follows step 5
10. (9R,10S)-dihydroxystearate + dioxygen + a reduced [NADPH-hemoprotein reductase] => 9,10,18-trihydroxystearate + H2O + an oxidized [NADPH-hemoprotein reductase] (EC 1.14.14.80; RXN-9807)
   no enzyme is linked to this step in the database
11. palmitoyl-CoA + H2O => H+ + palmitate + coenzyme A (EC 3.1.2.2; PALMITOYL-COA-HYDROLASE-RXN)
   enzyme: palmitoyl-CoA thioesterase, encoded by Aqcoe5G098600, Aqcoe4G154500, Aqcoe7G034100, Aqcoe7G034300, Aqcoe7G034200, Aqcoe1G191400
12. palmitate + dioxygen + a reduced [NADPH-hemoprotein reductase] => 16-hydroxypalmitate + an oxidized [NADPH-hemoprotein reductase] + H2O (EC 1.14.14.80; RXN-16398)
   no enzyme is linked to this step in the database
13. 16-hydroxypalmitate + NADP+ => H+ + 16-oxo-palmitate + NADPH (EC 1.1.1; RXN-9802)
   enzyme: 16-hydroxypalmitate dehydrogenase, encoded by Aqcoe6G176500, Aqcoe3G341700, Aqcoe7G427000, Aqcoe3G341600, Aqcoe7G051100
14. 16-oxo-palmitate + NADP+ + H2O => 2 H+ + hexadecanedioate + NADPH (EC 1.2.1; RXN-9803)
   no enzyme is linked to this step in the database
15. 16-hydroxypalmitate + coenzyme A + ATP => 16-hydroxypalmitoyl-CoA + diphosphate + AMP (EC 6.2.1.3; RXN-16389)
   no enzyme is linked to this step in the database
   follows step 12
16. 16-hydroxypalmitoyl-CoA + NADPH + dioxygen + H+ => 10,16-dihydroxypalmitoyl-CoA + NADP+ + H2O (EC 1.14.13; RXN-1062)
   no enzyme is linked to this step in the database

Genes (11): Aqcoe6G176500, Aqcoe3G341700, Aqcoe7G427000, Aqcoe3G341600, Aqcoe7G051100, Aqcoe5G098600, Aqcoe4G154500, Aqcoe7G034100, Aqcoe7G034300, Aqcoe7G034200, Aqcoe1G191400

Identifier: PWY-321
Synonyms: cutin monomer biosynthesis
Pathway class: Epidermal Structures; Fatty Acid and Lipid Biosynthesis
Evidence in the reference record: experimental
References: PMID 18440267, 11493698, 17868380, 16404574

Summary (from the reference record of this pathway):
Above-ground epidermal surfaces of vascular plants are covered by a lipophilic layer known as the cuticle. The cuticle functions as a barrier to control the movement of gas, water and solute, as well as plant pathogens. Plant cuticles are composed of cutin and cuticular wax. Cutin is a polymer comprised of cutin monomers that are attached to each other by an ester linkage. Cutin monomers include C16 and C18 fatty acids and their derivatives, and glycerol. Among the fatty acid derivatives, ω-hydroxy-, polyhydroxy-, and epoxy-fatty acids are typical cutin monomers. α,ω-dicarboxylic acids are signatures of suberin (see suberin monomers biosynthesis), and are generally found in trace level in cutin. However, they count for more than 50% of cutin monomers in Arabidopsis. Among the enzymes characterized for the pathway, the Arabidopsis CYP86A8 and CYP94C1 both catalyze ω:-hydroxylation of fatty acids. However they displayed distinct substrate specificities. While, CYP86A8 was capable hydroxylate palmitate and stearate, but not expoxy fatty acids[PMID 11493698], CYP94C1 more effectively metabolized the latter[PMID 17868380]. A CYP P450 activity detected in soybean also had preference towards fatty acid epoxides.
